Carbohydrate-active enzymes of one genome, by CAZy family (locus or protein name [GenBank protein]).
Glycoside Hydrolases (GH) in 756 proteins; GlycosylTransferases (GT) in 861 proteins; Polysaccharide Lyases (PL) in 71 proteins; Carbohydrate Esterases (CE) in 147 proteins; Auxiliary Activitys (AA) in 90 proteins; Carbohydrate-Binding Modules (CBM) in 229 proteins

GT8
  BOLND125_C02P061130.1_BOLND125_V1 (fragment) [CAN7002672.1]
  BOLND125_C04P058460.1_BOLND125_V1 (fragment) [CAN7017878.1]
  BOLND125_C07P019890.1_BOLND125_V1 [CAN7077971.1]
  BOLND125_C07P066430.1_BOLND125_V1 [CAN7082625.1]
  BOLND125_C08P030190.1_BOLND125_V1 [CAN7058915.1]
  BOLND125_C01P066790.1_BOLND125_V1 [CAN7075773.1]
  BOLND125_C04P032480.1_BOLND125_V1 [CAN7013066.1]
  BOLND125_C03P038960.1_BOLND125_V1 [CAN6980814.1]
  BOLND125_C08P047540.1_BOLND125_V1 [CAN7062385.1]
  BOLND125_C04P000700.1_BOLND125_V1 (fragment) [CAN7006725.1]
  BOLND125_C04P023730.1_BOLND125_V1 (fragment) [CAN7011317.1]
  BOLND125_C05P018330.1_BOLND125_V1 [CAN7042008.1]
  BOLND125_C08P045710.1_BOLND125_V1 [CAN7062019.1]
  BOLND125_C09P048070.1_BOLND125_V1 [CAN7031568.1]
  BOLND125_C04P064390.1_BOLND125_V1 [CAN7018514.1]
  BOLND125_C08P068580.1_BOLND125_V1 [CAN7066062.1]
  BOLND125_C06P030930.1_BOLND125_V1 [CAN7085728.1]
  BOLND125_C04P010480.1_BOLND125_V1 (fragment) [CAN7008667.1]
  BOLND125_C05P073330.1_BOLND125_V1 [CAN7052303.1]
  BOLND125_C01P031150.1_BOLND125_V1 [CAN7072209.1]
  BOLND125_C03P008640.1_BOLND125_V1 [CAN6974749.1]
  BOLND125_C03P025740.1_BOLND125_V1 [CAN6978170.1]
  BOLND125_C03P035200.1_BOLND125_V1 (fragment) [CAN6980062.1]
  BOLND125_C02P021090.1_BOLND125_V1 [CAN6994663.1]
  BOLND125_C03P040820.1_BOLND125_V1 [CAN6981186.1]
  BOLND125_C05P024810.1_BOLND125_V1 [CAN7043304.1]
  BOLND125_C08P068440.1_BOLND125_V1 [CAN7066034.1]
  BOLND125_C03P070040.1_BOLND125_V1 (fragment) [CAN6984983.1]
  BOLND125_C06P014960.1_BOLND125_V1 (fragment) [CAN7084131.1]
  BOLND125_C03P010720.1_BOLND125_V1 [CAN6975165.1]
  BOLND125_C09P024910.1_BOLND125_V1 [CAN7027719.1]
  BOLND125_C05P021320.1_BOLND125_V1 [CAN7042606.1]
  BOLND125_C08P069830.1_BOLND125_V1 [CAN7066312.1]
  BOLND125_C03P043420.1_BOLND125_V1 [CAN6981706.1]
  BOLND125_C09P065580.1_BOLND125_V1 [CAN7035059.1]
  BOLND125_C08P050830.1_BOLND125_V1 [CAN7063043.1]
  BOLND125_C02P049290.1_BOLND125_V1 [CAN7000303.1]
  BOLND125_C04P044520.1_BOLND125_V1 (fragment) [CAN7015474.1]
  BOLND125_C04P069580.1_BOLND125_V1 [CAN7019552.1]
  BOLND125_C08P029540.1_BOLND125_V1 [CAN7058785.1]
  BOLND125_C08P071030.1_BOLND125_V1 [CAN7066552.1]
  BOLND125_C08P023330.1_BOLND125_V1 [CAN7057543.1]
  BOLND125_C08P023320.1_BOLND125_V1 [CAN7057541.1]
  BOLND125_C01P044200.1_BOLND125_V1 [CAN7073514.1]
  BOLND125_C01P065680.1_BOLND125_V1 [CAN7075662.1]
  BOLND125_C06P015670.1_BOLND125_V1 (fragment) [CAN7084202.1]
  BOLND125_C03P084590.1_BOLND125_V1 [CAN6987885.1]
  BOLND125_C05P010580.1_BOLND125_V1 (fragment) [CAN7040458.1]
  BOLND125_C05P054910.1_BOLND125_V1 (fragment) [CAN7048619.1]
  BOLND125_C07P039110.1_BOLND125_V1 [CAN7079893.1]
  BOLND125_C03P017130.1_BOLND125_V1 (fragment) [CAN6976447.1]
  BOLND125_C03P041060.1_BOLND125_V1 [CAN6981234.1]
  BOLND125_C04P009380.1_BOLND125_V1 [CAN7008447.1]
  BOLND125_C04P078640.1_BOLND125_V1 [CAN7021364.1]
  BOLND125_C03P079900.1_BOLND125_V1 (fragment) [CAN6986948.1]
  BOLND125_C09P022760.1_BOLND125_V1 [CAN7027355.1]
  BOLND125_C02P044560.1_BOLND125_V1 (fragment) [CAN6999357.1]
  BOLND125_C08P049100.1_BOLND125_V1 [CAN7062697.1]
  BOLND125_C07P048210.1_BOLND125_V1 [CAN7080803.1]
  BOLND125_C08P002790.1_BOLND125_V1 (fragment) [CAN7054151.1]
  BOLND125_C02P053640.1_BOLND125_V1 (fragment) [CAN7001173.1]
  BOLND125_C08P020390.1_BOLND125_V1 [CAN7056955.1]
  BOLND125_C05P005250.1_BOLND125_V1 [CAN7039392.1]
  BOLND125_C05P017420.1_BOLND125_V1 [CAN7041826.1]
  BOLND125_C09P043190.1_BOLND125_V1 (fragment) [CAN7030592.1]
  BOLND125_C05P055740.1_BOLND125_V1 [CAN7048785.1]
  BOLND125_C03P049790.1_BOLND125_V1 [CAN6982487.1]
  BOLND125_C06P048410.1_BOLND125_V1 [CAN7087476.1]
  BOLND125_C05P032020.1_BOLND125_V1 (fragment) [CAN7044746.1]
  BOLND125_C08P055060.1_BOLND125_V1 (fragment) [CAN7063792.1]
  BOLND125_C08P013330.1_BOLND125_V1 (fragment) [CAN7055869.1]
  BOLND125_C01P068570.1_BOLND125_V1 [CAN7075951.1]
  BOLND125_C06P028050.1_BOLND125_V1 [CAN7085440.1]
  BOLND125_C04P001660.1_BOLND125_V1 [CAN7006917.1]
  BOLND125_C09P022770.1_BOLND125_V1 (fragment) [CAN7027357.1]
  BOLND125_C04P072410.1_BOLND125_V1 [CAN7020118.1]
  BOLND125_C02P007740.1_BOLND125_V1 [CAN6992885.1]
  BOLND125_C05P069590.1_BOLND125_V1 [CAN7051555.1]
  BOLND125_C01P053600.1_BOLND125_V1 [CAN7074454.1]
  BOLND125_C09P025340.1_BOLND125_V1 [CAN7027762.1]
  BOLND125_C07P006840.1_BOLND125_V1 [CAN7076670.1]
  BOLND125_C08P031850.1_BOLND125_V1 [CAN7059247.1]
  BOLND125_C09P003850.1_BOLND125_V1 [CAN7023576.1]
  BOLND125_C08P071900.1_BOLND125_V1 [CAN7066726.1]
  BOLND125_C09P041390.1_BOLND125_V1 (fragment) [CAN7030232.1]
  BOLND125_C02P009850.1_BOLND125_V1 [CAN6993197.1]
  BOLND125_C08P029550.1_BOLND125_V1 (fragment) [CAN7058787.1]
  BOLND125_C07P032790.1_BOLND125_V1 [CAN7079261.1]
  BOLND125_C01P005550.1_BOLND125_V1 [CAN7069171.1]
  BOLND125_C04P013670.1_BOLND125_V1 [CAN7009305.1]
GT10
  BOLND125_C06P005440.1_BOLND125_V1 [CAN7083179.1]
  BOLND125_C06P050560.1_BOLND125_V1 [CAN7087691.1]
  BOLND125_C05P049880.1_BOLND125_V1 [CAN7047613.1]
  BOLND125_C08P002100.1_BOLND125_V1 [CAN7054013.1]
GT13
  BOLND125_C07P066460.1_BOLND125_V1 [CAN7082628.1]
GT14
  BOLND125_C05P060170.1_BOLND125_V1 [CAN7049671.1]
  BOLND125_C06P020930.1_BOLND125_V1 [CAN7084728.1]
  BOLND125_C07P058420.1_BOLND125_V1 (fragment) [CAN7081824.1]
  BOLND125_C09P020160.1_BOLND125_V1 (fragment) [CAN7026835.1]
  BOLND125_C05P035900.1_BOLND125_V1 (fragment) [CAN7045522.1]
  BOLND125_C01P057560.1_BOLND125_V1 [CAN7074850.1]
  BOLND125_C04P050160.1_BOLND125_V1 [CAN7016602.1]
  BOLND125_C07P058360.1_BOLND125_V1 [CAN7081818.1]
  BOLND125_C03P037800.1_BOLND125_V1 [CAN6980582.1]
  BOLND125_C04P011100.1_BOLND125_V1 (fragment) [CAN7008791.1]
  BOLND125_C05P002230.1_BOLND125_V1 [CAN7038788.1]
  BOLND125_C01P067440.1_BOLND125_V1 [CAN7075838.1]
  BOLND125_C03P091080.1_BOLND125_V1 (fragment) [CAN6989183.1]
  BOLND125_C02P007470.1_BOLND125_V1 [CAN6992831.1]
  BOLND125_C01P009230.1_BOLND125_V1 [CAN7069907.1]
  BOLND125_C06P049660.1_BOLND125_V1 [CAN7087601.1]
  BOLND125_C03P091100.1_BOLND125_V1 (fragment) [CAN6989187.1]
  BOLND125_C01P046930.1_BOLND125_V1 [CAN7073787.1]
  BOLND125_C06P039850.1_BOLND125_V1 [CAN7086620.1]
  BOLND125_C06P009550.1_BOLND125_V1 [CAN7083590.1]
  BOLND125_C05P035860.1_BOLND125_V1 (fragment) [CAN7045514.1]
  BOLND125_C08P020910.1_BOLND125_V1 [CAN7057059.1]
  BOLND125_C01P028740.1_BOLND125_V1 (fragment) [CAN7071968.1]
  BOLND125_C04P071620.1_BOLND125_V1 (fragment) [CAN7019960.1]
GT16
  BOLND125_C03P050650.1_BOLND125_V1 [CAN6982573.1]
GT17
  BOLND125_C03P008160.1_BOLND125_V1 [CAN6974653.1]
  BOLND125_C05P073780.1_BOLND125_V1 [CAN7052393.1]
  BOLND125_C06P042110.1_BOLND125_V1 [CAN7086846.1]
  BOLND125_C02P006990.1_BOLND125_V1 (fragment) [CAN6992735.1]
  BOLND125_C02P006900.1_BOLND125_V1 [CAN6992717.1]
  BOLND125_C08P026730.1_BOLND125_V1 [CAN7058223.1]
  BOLND125_C05P010770.1_BOLND125_V1 [CAN7040496.1]
  BOLND125_C09P012510.1_BOLND125_V1 [CAN7025307.1]
  BOLND125_C07P038300.1_BOLND125_V1 [CAN7079812.1]
  BOLND125_C09P066600.1_BOLND125_V1 [CAN7035263.1]
GT19
  BOLND125_C05P054930.1_BOLND125_V1 [CAN7048623.1]
GT20
  BOLND125_C08P033100.1_BOLND125_V1 [CAN7059497.1]
  BOLND125_C06P041990.1_BOLND125_V1 [CAN7086834.1]
  BOLND125_C08P000730.1_BOLND125_V1 [CAN7053739.1]
  BOLND125_C05P015770.1_BOLND125_V1 [CAN7041496.1]
  BOLND125_C01P043990.1_BOLND125_V1 [CAN7073493.1]
  BOLND125_C05P004970.1_BOLND125_V1 [CAN7039336.1]
  BOLND125_C02P032130.1_BOLND125_V1 [CAN6996871.1]
  BOLND125_C02P045910.1_BOLND125_V1 [CAN6999627.1]
  BOLND125_C04P049740.1_BOLND125_V1 [CAN7016518.1]
  BOLND125_C05P015800.1_BOLND125_V1 (fragment) [CAN7041502.1]
  BOLND125_C09P014590.1_BOLND125_V1 [CAN7025723.1]
  BOLND125_C07P051660.1_BOLND125_V1 [CAN7081148.1]
  BOLND125_C02P054600.1_BOLND125_V1 (fragment) [CAN7001365.1]
  BOLND125_C04P040200.1_BOLND125_V1 [CAN7014609.1]
  BOLND125_C08P065980.1_BOLND125_V1 [CAN7065542.1]
  BOLND125_C07P058400.1_BOLND125_V1 [CAN7081822.1]
GT21
  BOLND125_C07P010340.1_BOLND125_V1 [CAN7077016.1]
  BOLND125_C08P054100.1_BOLND125_V1 [CAN7063696.1]
  BOLND125_C09P015520.1_BOLND125_V1 [CAN7025909.1]
GT22
  BOLND125_C05P000060.1_BOLND125_V1 [CAN7038354.1]
  BOLND125_C08P073050.1_BOLND125_V1 [CAN7066956.1]
  BOLND125_C05P015700.1_BOLND125_V1 [CAN7041482.1]
  BOLND125_C08P028520.1_BOLND125_V1 [CAN7058581.1]
  BOLND125_C03P008310.1_BOLND125_V1 (fragment) [CAN6974683.1]
  BOLND125_C02P007360.1_BOLND125_V1 (fragment) [CAN6992809.1]
GT24
  BOLND125_C06P049840.1_BOLND125_V1 [CAN7087619.1]
  BOLND125_C06P039810.1_BOLND125_V1 (fragment) [CAN7086616.1]
GT28
  BOLND125_C08P061450.1_BOLND125_V1 [CAN7064636.1]
  BOLND125_C07P061520.1_BOLND125_V1 [CAN7082134.1]
  BOLND125_C01P010760.1_BOLND125_V1 [CAN7070170.1]
  BOLND125_C02P011590.1_BOLND125_V1 [CAN6993371.1]
  BOLND125_C09P012420.1_BOLND125_V1 [CAN7025289.1]
GT29
  BOLND125_C01P036850.1_BOLND125_V1 [CAN7072779.1]
  BOLND125_C05P006650.1_BOLND125_V1 [CAN7039672.1]
  BOLND125_C03P062260.1_BOLND125_V1 [CAN6983734.1]
  BOLND125_C08P068720.1_BOLND125_V1 [CAN7066090.1]
GT30
  BOLND125_C03P001780.1_BOLND125_V1 (fragment) [CAN6973377.1]
  BOLND125_C09P077010.1_BOLND125_V1 [CAN7036981.1]
GT31
  BOLND125_C05P025160.1_BOLND125_V1 [CAN7043374.1]
  BOLND125_C01P019020.1_BOLND125_V1 (fragment) [CAN7070996.1]
  BOLND125_C08P011230.1_BOLND125_V1 [CAN7055659.1]
  BOLND125_C03P060330.1_BOLND125_V1 [CAN6983541.1]
  BOLND125_C05P041230.1_BOLND125_V1 [CAN7046588.1]
  BOLND125_C06P016650.1_BOLND125_V1 [CAN7084300.1]
  BOLND125_C02P022930.1_BOLND125_V1 (fragment) [CAN6995031.1]
  BOLND125_C04P010940.1_BOLND125_V1 [CAN7008759.1]
  BOLND125_C08P050400.1_BOLND125_V1 [CAN7062957.1]
  BOLND125_C05P065090.1_BOLND125_V1 [CAN7050655.1]
  BOLND125_C07P058010.1_BOLND125_V1 [CAN7081783.1]
  BOLND125_C08P032300.1_BOLND125_V1 [CAN7059337.1]
  BOLND125_C08P070560.1_BOLND125_V1 [CAN7066458.1]
  BOLND125_C05P000450.1_BOLND125_V1 [CAN7038432.1]
  BOLND125_C01P065540.1_BOLND125_V1 [CAN7075648.1]
  BOLND125_C09P052590.1_BOLND125_V1 [CAN7032472.1]
  BOLND125_C09P000280.1_BOLND125_V1 [CAN7022862.1]
  BOLND125_C03P046390.1_BOLND125_V1 [CAN6982147.1]
  BOLND125_C07P021610.1_BOLND125_V1 [CAN7078143.1]
  BOLND125_C08P065310.1_BOLND125_V1 [CAN7065408.1]
  BOLND125_C06P015290.1_BOLND125_V1 (fragment) [CAN7084164.1]
  BOLND125_C04P060490.1_BOLND125_V1 [CAN7018081.1]
  BOLND125_C08P011210.1_BOLND125_V1 [CAN7055657.1]
  BOLND125_C07P019450.1_BOLND125_V1 [CAN7077927.1]
  BOLND125_C08P020660.1_BOLND125_V1 [CAN7057009.1]
  BOLND125_C08P062450.1_BOLND125_V1 [CAN7064836.1]
  BOLND125_C01P006850.1_BOLND125_V1 [CAN7069431.1]
  BOLND125_C01P022710.1_BOLND125_V1 [CAN7071365.1]
  BOLND125_C03P007050.1_BOLND125_V1 [CAN6974431.1]
  BOLND125_C09P037160.1_BOLND125_V1 [CAN7029386.1]
  BOLND125_C03P069740.1_BOLND125_V1 [CAN6984923.1]
  BOLND125_C09P068070.1_BOLND125_V1 [CAN7035557.1]
  BOLND125_C01P032840.1_BOLND125_V1 [CAN7072378.1]
  BOLND125_C05P034550.1_BOLND125_V1 [CAN7045252.1]
  BOLND125_C05P003830.1_BOLND125_V1 [CAN7039108.1]
  BOLND125_C09P068100.1_BOLND125_V1 (fragment) [CAN7035563.1]
  BOLND125_C03P048960.1_BOLND125_V1 [CAN6982404.1]
  BOLND125_C01P010340.1_BOLND125_V1 [CAN7070128.1]
  BOLND125_C07P055550.1_BOLND125_V1 [CAN7081537.1]
  BOLND125_C07P019810.1_BOLND125_V1 [CAN7077963.1]
  BOLND125_C04P018580.1_BOLND125_V1 [CAN7010287.1]
  BOLND125_C05P006180.1_BOLND125_V1 (fragment) [CAN7039578.1]
  BOLND125_C03P015320.1_BOLND125_V1 [CAN6976085.1]
  BOLND125_C05P022080.1_BOLND125_V1 [CAN7042758.1]
  BOLND125_C05P003690.1_BOLND125_V1 (fragment) [CAN7039080.1]
  BOLND125_C06P015280.1_BOLND125_V1 (fragment) [CAN7084163.1]
  BOLND125_C01P010390.1_BOLND125_V1 (fragment) [CAN7070133.1]
  BOLND125_C04P052390.1_BOLND125_V1 [CAN7017048.1]
  BOLND125_C07P049640.1_BOLND125_V1 [CAN7080946.1]
  BOLND125_C06P021910.1_BOLND125_V1 [CAN7084826.1]
  BOLND125_C05P060520.1_BOLND125_V1 (fragment) [CAN7049741.1]
  BOLND125_C02P048320.1_BOLND125_V1 [CAN7000109.1]
  BOLND125_C06P014350.1_BOLND125_V1 [CAN7084070.1]
  BOLND125_C01P062290.1_BOLND125_V1 [CAN7075323.1]
  BOLND125_C08P033590.1_BOLND125_V1 [CAN7059595.1]
  BOLND125_C06P036450.1_BOLND125_V1 [CAN7086280.1]
GT31+GT31
  BOLND125_C09P068080.1_BOLND125_V1 [CAN7035559.1]
GT32
  BOLND125_C09P021990.1_BOLND125_V1 (fragment) [CAN7027201.1]
  BOLND125_C04P009620.1_BOLND125_V1 (fragment) [CAN7008495.1]
  BOLND125_C04P010210.1_BOLND125_V1 [CAN7008613.1]
  BOLND125_C01P060540.1_BOLND125_V1 [CAN7075148.1]
  BOLND125_C01P064170.1_BOLND125_V1 [CAN7075511.1]
  BOLND125_C04P039010.1_BOLND125_V1 [CAN7014371.1]
  BOLND125_C04P010200.1_BOLND125_V1 [CAN7008611.1]
  BOLND125_C09P078510.1_BOLND125_V1 (fragment) [CAN7037131.1]
  BOLND125_C05P067280.1_BOLND125_V1 [CAN7051093.1]
GT33
  BOLND125_C05P015460.1_BOLND125_V1 [CAN7041434.1]
  BOLND125_C08P056340.1_BOLND125_V1 [CAN7063920.1]
GT34
  BOLND125_C08P051860.1_BOLND125_V1 [CAN7063249.1]
  BOLND125_C08P062100.1_BOLND125_V1 (fragment) [CAN7064766.1]
  BOLND125_C04P031330.1_BOLND125_V1 [CAN7012836.1]
  BOLND125_C03P038700.1_BOLND125_V1 [CAN6980762.1]
  BOLND125_C02P041740.1_BOLND125_V1 (fragment) [CAN6998793.1]
  BOLND125_C09P002030.1_BOLND125_V1 [CAN7023212.1]
  BOLND125_C05P017510.1_BOLND125_V1 [CAN7041844.1]
  BOLND125_C06P036830.1_BOLND125_V1 [CAN7086318.1]
  BOLND125_C09P073410.1_BOLND125_V1 [CAN7036621.1]
  BOLND125_C08P049170.1_BOLND125_V1 [CAN7062711.1]
  BOLND125_C02P050050.1_BOLND125_V1 [CAN7000455.1]
  BOLND125_C07P065210.1_BOLND125_V1 [CAN7082503.1]
GT35
  BOLND125_C03P068610.1_BOLND125_V1 [CAN6984697.1]
  BOLND125_C06P046560.1_BOLND125_V1 (fragment) [CAN7087291.1]
  BOLND125_C02P068270.1_BOLND125_V1 [CAN7003810.1]
  BOLND125_C07P040020.1_BOLND125_V1 [CAN7079984.1]
GT37
  BOLND125_C05P012590.1_BOLND125_V1 (fragment) [CAN7040860.1]
  BOLND125_C06P036810.1_BOLND125_V1 [CAN7086316.1]
  BOLND125_C05P012520.1_BOLND125_V1 [CAN7040846.1]
  BOLND125_C08P027400.1_BOLND125_V1 (fragment) [CAN7058357.1]
  BOLND125_C08P058060.1_BOLND125_V1 [CAN7064092.1]
  BOLND125_C08P058080.1_BOLND125_V1 [CAN7064094.1]
  BOLND125_C07P035040.1_BOLND125_V1 [CAN7079486.1]
  BOLND125_C08P027380.1_BOLND125_V1 (fragment) [CAN7058353.1]
  BOLND125_C09P012970.1_BOLND125_V1 [CAN7025399.1]
  BOLND125_C08P058070.1_BOLND125_V1 [CAN7064093.1]
  BOLND125_C07P035030.1_BOLND125_V1 [CAN7079485.1]
  BOLND125_C08P027430.1_BOLND125_V1 [CAN7058363.1]
  BOLND125_C05P012510.1_BOLND125_V1 [CAN7040844.1]
  BOLND125_C09P032610.1_BOLND125_V1 (fragment) [CAN7028489.1]
  BOLND125_C07P007400.1_BOLND125_V1 [CAN7076723.1]
  BOLND125_C08P027420.1_BOLND125_V1 [CAN7058361.1]
  BOLND125_C08P027390.1_BOLND125_V1 (fragment) [CAN7058355.1]
  BOLND125_C05P012500.1_BOLND125_V1 [CAN7040842.1]
  BOLND125_C05P012490.1_BOLND125_V1 [CAN7040840.1]
  BOLND125_C08P058090.1_BOLND125_V1 [CAN7064095.1]
GT37+GT37
  BOLND125_C08P027370.1_BOLND125_V1 [CAN7058351.1]
GT41
  BOLND125_C03P046480.1_BOLND125_V1 [CAN6982156.1]
  BOLND125_C05P064750.1_BOLND125_V1 [CAN7050587.1]
  BOLND125_C01P066850.1_BOLND125_V1 [CAN7075779.1]
GT43
  BOLND125_C04P011600.1_BOLND125_V1 [CAN7008891.1]
  BOLND125_C03P076930.1_BOLND125_V1 [CAN6986354.1]
  BOLND125_C07P024330.1_BOLND125_V1 (fragment) [CAN7078415.1]
  BOLND125_C07P017190.1_BOLND125_V1 [CAN7077701.1]
  BOLND125_C01P002070.1_BOLND125_V1 [CAN7068475.1]
  BOLND125_C03P090970.1_BOLND125_V1 (fragment) [CAN6989161.1]
  BOLND125_C03P071770.1_BOLND125_V1 [CAN6985329.1]
  BOLND125_C07P024350.1_BOLND125_V1 [CAN7078417.1]
  BOLND125_C01P062860.1_BOLND125_V1 (fragment) [CAN7075380.1]
GT47
  BOLND125_C09P076970.1_BOLND125_V1 [CAN7036977.1]
  BOLND125_C06P046370.1_BOLND125_V1 [CAN7087272.1]
  BOLND125_C01P064800.1_BOLND125_V1 [CAN7075574.1]
  BOLND125_C08P018180.1_BOLND125_V1 (fragment) [CAN7056513.1]
  BOLND125_C09P006660.1_BOLND125_V1 [CAN7024137.1]
  BOLND125_C03P001800.1_BOLND125_V1 [CAN6973381.1]
  BOLND125_C06P042300.1_BOLND125_V1 (fragment) [CAN7086865.1]
  BOLND125_C04P024840.1_BOLND125_V1 [CAN7011539.1]
  BOLND125_C07P044800.1_BOLND125_V1 [CAN7080462.1]
  BOLND125_C07P044360.1_BOLND125_V1 [CAN7080418.1]
  BOLND125_C06P021810.1_BOLND125_V1 [CAN7084816.1]
  BOLND125_C04P023510.1_BOLND125_V1 [CAN7011273.1]
  BOLND125_C05P021280.1_BOLND125_V1 [CAN7042598.1]
  BOLND125_C06P013110.1_BOLND125_V1 [CAN7083946.1]
  BOLND125_C04P057380.1_BOLND125_V1 (fragment) [CAN7017770.1]
  BOLND125_C09P060350.1_BOLND125_V1 [CAN7034024.1]
  BOLND125_C09P057460.1_BOLND125_V1 [CAN7033446.1]
  BOLND125_C01P067490.1_BOLND125_V1 (fragment) [CAN7075843.1]
  BOLND125_C03P076130.1_BOLND125_V1 [CAN6986194.1]
  BOLND125_C01P021050.1_BOLND125_V1 [CAN7071199.1]
  BOLND125_C09P015820.1_BOLND125_V1 [CAN7025969.1]
  BOLND125_C01P001330.1_BOLND125_V1 [CAN7068327.1]
  BOLND125_C03P061530.1_BOLND125_V1 [CAN6983661.1]
  BOLND125_C08P031840.1_BOLND125_V1 [CAN7059245.1]
  BOLND125_C03P084860.1_BOLND125_V1 [CAN6987939.1]
  BOLND125_C06P036530.1_BOLND125_V1 [CAN7086288.1]
  BOLND125_C04P066240.1_BOLND125_V1 (fragment) [CAN7018884.1]
  BOLND125_C03P012060.1_BOLND125_V1 [CAN6975433.1]
  BOLND125_C04P066930.1_BOLND125_V1 [CAN7019022.1]
  BOLND125_C08P012080.1_BOLND125_V1 [CAN7055744.1]
  BOLND125_C08P014120.1_BOLND125_V1 [CAN7055948.1]
  BOLND125_C03P013160.1_BOLND125_V1 [CAN6975653.1]
  BOLND125_C03P060830.1_BOLND125_V1 [CAN6983591.1]
  BOLND125_C03P067330.1_BOLND125_V1 [CAN6984441.1]
  BOLND125_C02P008600.1_BOLND125_V1 [CAN6993057.1]
  BOLND125_C04P015140.1_BOLND125_V1 [CAN7009599.1]
  BOLND125_C09P068890.1_BOLND125_V1 [CAN7035721.1]
  BOLND125_C09P059750.1_BOLND125_V1 [CAN7033904.1]
  BOLND125_C04P018960.1_BOLND125_V1 [CAN7010363.1]
  BOLND125_C01P030870.1_BOLND125_V1 [CAN7072181.1]
  BOLND125_C02P005010.1_BOLND125_V1 [CAN6992339.1]
  BOLND125_C03P071510.1_BOLND125_V1 [CAN6985277.1]
  BOLND125_C07P004170.1_BOLND125_V1 (fragment) [CAN7076400.1]
  BOLND125_C02P028080.1_BOLND125_V1 (fragment) [CAN6996061.1]
  BOLND125_C08P044680.1_BOLND125_V1 [CAN7061813.1]
  BOLND125_C08P052830.1_BOLND125_V1 [CAN7063443.1]
  BOLND125_C08P013950.1_BOLND125_V1 [CAN7055931.1]
  BOLND125_C03P021120.1_BOLND125_V1 [CAN6977246.1]
  BOLND125_C06P042640.1_BOLND125_V1 [CAN7086899.1]
  BOLND125_C04P062940.1_BOLND125_V1 [CAN7018326.1]
  BOLND125_C06P031780.1_BOLND125_V1 (fragment) [CAN7085813.1]
  BOLND125_C05P072140.1_BOLND125_V1 [CAN7052065.1]
  BOLND125_C07P009420.1_BOLND125_V1 [CAN7076924.1]
  BOLND125_C07P050950.1_BOLND125_V1 (fragment) [CAN7081077.1]
  BOLND125_C07P017250.1_BOLND125_V1 [CAN7077707.1]
  BOLND125_C03P021430.1_BOLND125_V1 [CAN6977308.1]
  BOLND125_C04P061930.1_BOLND125_V1 [CAN7018225.1]
  BOLND125_C09P019550.1_BOLND125_V1 [CAN7026713.1]
  BOLND125_C04P047480.1_BOLND125_V1 [CAN7016066.1]
  BOLND125_C03P022850.1_BOLND125_V1 [CAN6977592.1]
  BOLND125_C04P030160.1_BOLND125_V1 (fragment) [CAN7012602.1]
  BOLND125_C04P018190.1_BOLND125_V1 [CAN7010209.1]
  BOLND125_C09P069420.1_BOLND125_V1 [CAN7035827.1]
  BOLND125_C03P009760.1_BOLND125_V1 [CAN6974973.1]
  BOLND125_C09P064110.1_BOLND125_V1 (fragment) [CAN7034765.1]
GT48
  BOLND125_C07P008140.1_BOLND125_V1 (fragment) [CAN7076797.1]
  BOLND125_C09P002890.1_BOLND125_V1 [CAN7023384.1]
  BOLND125_C05P005020.1_BOLND125_V1 [CAN7039346.1]
  BOLND125_C09P067810.1_BOLND125_V1 [CAN7035505.1]
  BOLND125_C04P039110.1_BOLND125_V1 (fragment) [CAN7014391.1]
  BOLND125_C04P019010.1_BOLND125_V1 [CAN7010373.1]
  BOLND125_C09P012580.1_BOLND125_V1 [CAN7025321.1]
  BOLND125_C05P004210.1_BOLND125_V1 [CAN7039184.1]
  BOLND125_C02P005940.1_BOLND125_V1 [CAN6992525.1]
  BOLND125_C08P070000.1_BOLND125_V1 [CAN7066346.1]
  BOLND125_C01P065060.1_BOLND125_V1 [CAN7075600.1]
  BOLND125_C06P028200.1_BOLND125_V1 (fragment) [CAN7085455.1]
  BOLND125_C05P060980.1_BOLND125_V1 (fragment) [CAN7049833.1]
  BOLND125_C04P019180.1_BOLND125_V1 (fragment) [CAN7010407.1]
  BOLND125_C04P021320.1_BOLND125_V1 [CAN7010835.1]
  BOLND125_C04P012540.1_BOLND125_V1 [CAN7009079.1]
  BOLND125_C03P065960.1_BOLND125_V1 (fragment) [CAN6984167.1]
  BOLND125_C03P044000.1_BOLND125_V1 [CAN6981822.1]
  BOLND125_C05P068610.1_BOLND125_V1 [CAN7051359.1]
  BOLND125_C09P034440.1_BOLND125_V1 [CAN7028842.1]
  BOLND125_C04P059730.1_BOLND125_V1 (fragment) [CAN7018005.1]
GT50
  BOLND125_C02P012640.1_BOLND125_V1 [CAN6993476.1]
  BOLND125_C08P054890.1_BOLND125_V1 (fragment) [CAN7063775.1]
GT57
  BOLND125_C04P048670.1_BOLND125_V1 [CAN7016304.1]
  BOLND125_C04P005950.1_BOLND125_V1 [CAN7007761.1]
GT58
  BOLND125_C04P000140.1_BOLND125_V1 [CAN7006613.1]
  BOLND125_C03P087380.1_BOLND125_V1 (fragment) [CAN6988443.1]
  BOLND125_C03P031620.1_BOLND125_V1 (fragment) [CAN6979346.1]
GT59
  BOLND125_C09P078030.1_BOLND125_V1 [CAN7037083.1]
  BOLND125_C03P001000.1_BOLND125_V1 [CAN6973221.1]
  BOLND125_C03P092430.1_BOLND125_V1 (fragment) [CAN6989453.1]
  BOLND125_C03P092190.1_BOLND125_V1 (fragment) [CAN6989405.1]
GT61
  BOLND125_C09P049180.1_BOLND125_V1 (fragment) [CAN7031790.1]
  BOLND125_C01P054130.1_BOLND125_V1 [CAN7074507.1]
  BOLND125_C09P049170.1_BOLND125_V1 (fragment) [CAN7031788.1]
  BOLND125_C04P003030.1_BOLND125_V1 (fragment) [CAN7007191.1]
  BOLND125_C04P003020.1_BOLND125_V1 [CAN7007189.1]
  BOLND125_C09P049190.1_BOLND125_V1 (fragment) [CAN7031792.1]
  BOLND125_C05P051940.1_BOLND125_V1 [CAN7048025.1]
  BOLND125_C09P032690.1_BOLND125_V1 [CAN7028497.1]
  BOLND125_C03P016740.1_BOLND125_V1 [CAN6976369.1]
  BOLND125_C09P047500.1_BOLND125_V1 (fragment) [CAN7031454.1]
  BOLND125_C05P051910.1_BOLND125_V1 [CAN7048019.1]
  BOLND125_C06P010490.1_BOLND125_V1 (fragment) [CAN7083684.1]
  BOLND125_C08P044380.1_BOLND125_V1 [CAN7061753.1]
  BOLND125_C05P066170.1_BOLND125_V1 [CAN7050871.1]
  BOLND125_C07P035140.1_BOLND125_V1 [CAN7079496.1]
GT64
  BOLND125_C09P076170.1_BOLND125_V1 [CAN7036897.1]
  BOLND125_C02P051980.1_BOLND125_V1 (fragment) [CAN7000841.1]
  BOLND125_C02P047820.1_BOLND125_V1 [CAN7000009.1]
  BOLND125_C08P042830.1_BOLND125_V1 [CAN7061443.1]
GT66
  BOLND125_C05P040930.1_BOLND125_V1 (fragment) [CAN7046528.1]
  BOLND125_C09P060330.1_BOLND125_V1 [CAN7034020.1]
  BOLND125_C02P010870.1_BOLND125_V1 (fragment) [CAN6993299.1]
  BOLND125_C05P040940.1_BOLND125_V1 (fragment) [CAN7046530.1]
  BOLND125_C02P010880.1_BOLND125_V1 (fragment) [CAN6993300.1]
  BOLND125_C03P011680.1_BOLND125_V1 [CAN6975357.1]
  BOLND125_C05P040950.1_BOLND125_V1 (fragment) [CAN7046532.1]
  BOLND125_C06P013450.1_BOLND125_V1 [CAN7083980.1]
GT75
  BOLND125_C03P008840.1_BOLND125_V1 [CAN6974789.1]
  BOLND125_C09P064530.1_BOLND125_V1 [CAN7034849.1]
  BOLND125_C03P028230.1_BOLND125_V1 [CAN6978668.1]
  BOLND125_C04P003180.1_BOLND125_V1 [CAN7007221.1]
  BOLND125_C03P019690.1_BOLND125_V1 (fragment) [CAN6976959.1]
  BOLND125_C02P007870.1_BOLND125_V1 [CAN6992911.1]
  BOLND125_C06P041220.1_BOLND125_V1 (fragment) [CAN7086757.1]
  BOLND125_C09P065450.1_BOLND125_V1 [CAN7035033.1]
  BOLND125_C03P034350.1_BOLND125_V1 [CAN6979892.1]
  BOLND125_C01P068630.1_BOLND125_V1 [CAN7075957.1]
  BOLND125_C02P008370.1_BOLND125_V1 (fragment) [CAN6993011.1]
  BOLND125_C03P041020.1_BOLND125_V1 (fragment) [CAN6981226.1]
  BOLND125_C05P073170.1_BOLND125_V1 [CAN7052271.1]
  BOLND125_C03P045340.1_BOLND125_V1 [CAN6982043.1]
  BOLND125_C03P009480.1_BOLND125_V1 (fragment) [CAN6974917.1]
  BOLND125_C05P067390.1_BOLND125_V1 (fragment) [CAN7051115.1]
GT76
  BOLND125_C08P025960.1_BOLND125_V1 [CAN7058069.1]
  BOLND125_C08P059830.1_BOLND125_V1 [CAN7064312.1]
GT77
  BOLND125_C01P018060.1_BOLND125_V1 [CAN7070900.1]
  BOLND125_C08P030250.1_BOLND125_V1 [CAN7058927.1]
  BOLND125_C05P018420.1_BOLND125_V1 [CAN7042026.1]
  BOLND125_C04P068970.1_BOLND125_V1 (fragment) [CAN7019430.1]
  BOLND125_C04P013910.1_BOLND125_V1 [CAN7009353.1]
  BOLND125_C07P053300.1_BOLND125_V1 [CAN7081312.1]
  BOLND125_C07P028650.1_BOLND125_V1 [CAN7078847.1]
  BOLND125_C06P036150.1_BOLND125_V1 (fragment) [CAN7086250.1]
  BOLND125_C08P015490.1_BOLND125_V1 [CAN7056085.1]
  BOLND125_C02P057260.1_BOLND125_V1 [CAN7001898.1]
  BOLND125_C03P039170.1_BOLND125_V1 [CAN6980856.1]
  BOLND125_C01P043450.1_BOLND125_V1 [CAN7073439.1]
  BOLND125_C09P028350.1_BOLND125_V1 [CAN7028063.1]
  BOLND125_C09P048810.1_BOLND125_V1 [CAN7031716.1]
  BOLND125_C04P069330.1_BOLND125_V1 [CAN7019502.1]
  BOLND125_C06P049070.1_BOLND125_V1 [CAN7087542.1]
  BOLND125_C07P013510.1_BOLND125_V1 (fragment) [CAN7077333.1]
  BOLND125_C04P014550.1_BOLND125_V1 (fragment) [CAN7009481.1]
  BOLND125_C03P039190.1_BOLND125_V1 [CAN6980860.1]
  BOLND125_C08P015180.1_BOLND125_V1 [CAN7056054.1]
  BOLND125_C06P021550.1_BOLND125_V1 [CAN7084790.1]
  BOLND125_C07P028690.1_BOLND125_V1 [CAN7078851.1]
  BOLND125_C08P004430.1_BOLND125_V1 [CAN7054479.1]
  BOLND125_C07P034150.1_BOLND125_V1 [CAN7079397.1]
  BOLND125_C04P014560.1_BOLND125_V1 (fragment) [CAN7009483.1]
  BOLND125_C09P001520.1_BOLND125_V1 [CAN7023110.1]
  BOLND125_C01P043460.1_BOLND125_V1 [CAN7073440.1]
  BOLND125_C04P039660.1_BOLND125_V1 [CAN7014501.1]
  BOLND125_C03P039970.1_BOLND125_V1 [CAN6981016.1]
  BOLND125_C08P054330.1_BOLND125_V1 (fragment) [CAN7063719.1]
GT90
  BOLND125_C04P007150.1_BOLND125_V1 (fragment) [CAN7007999.1]
GT95
  BOLND125_C04P059750.1_BOLND125_V1 [CAN7018007.1]
  BOLND125_C03P007500.1_BOLND125_V1 [CAN6974521.1]
  BOLND125_C02P072610.1_BOLND125_V1 [CAN7004244.1]
  BOLND125_C02P006330.1_BOLND125_V1 [CAN6992603.1]
  BOLND125_C09P067390.1_BOLND125_V1 [CAN7035421.1]
  BOLND125_C09P006930.1_BOLND125_V1 [CAN7024191.1]
GT96+GT96
  BOLND125_C03P040390.1_BOLND125_V1 [CAN6981100.1]
GT106
  BOLND125_C03P055810.1_BOLND125_V1 [CAN6983089.1]
  BOLND125_C07P066380.1_BOLND125_V1 [CAN7082620.1]
  BOLND125_C05P073150.1_BOLND125_V1 [CAN7052267.1]
  BOLND125_C04P046790.1_BOLND125_V1 [CAN7015928.1]
  BOLND125_C09P078440.1_BOLND125_V1 [CAN7037124.1]
  BOLND125_C01P067350.1_BOLND125_V1 [CAN7075829.1]
  BOLND125_C05P046190.1_BOLND125_V1 [CAN7047115.1]
  BOLND125_C03P024990.1_BOLND125_V1 [CAN6978020.1]
  BOLND125_C04P071910.1_BOLND125_V1 [CAN7020018.1]
  BOLND125_C05P019840.1_BOLND125_V1 [CAN7042310.1]
  BOLND125_C02P000660.1_BOLND125_V1 [CAN6991470.1]
  BOLND125_C07P015790.1_BOLND125_V1 [CAN7077561.1]
  BOLND125_C03P009010.1_BOLND125_V1 [CAN6974823.1]
  BOLND125_C04P005730.1_BOLND125_V1 [CAN7007717.1]
  BOLND125_C08P063950.1_BOLND125_V1 [CAN7065136.1]
  BOLND125_C03P090070.1_BOLND125_V1 [CAN6988981.1]
  BOLND125_C09P020780.1_BOLND125_V1 [CAN7026959.1]
  BOLND125_C07P036770.1_BOLND125_V1 [CAN7079659.1]
  BOLND125_C01P031040.1_BOLND125_V1 [CAN7072198.1]
  BOLND125_C07P050860.1_BOLND125_V1 [CAN7081068.1]
  BOLND125_C05P022610.1_BOLND125_V1 [CAN7042864.1]
  BOLND125_C02P077580.1_BOLND125_V1 [CAN7005160.1]
  BOLND125_C04P041500.1_BOLND125_V1 (fragment) [CAN7014870.1]
  BOLND125_C03P059100.1_BOLND125_V1 [CAN6983418.1]
  BOLND125_C02P061710.1_BOLND125_V1 [CAN7002788.1]
  BOLND125_C07P048220.1_BOLND125_V1 (fragment) [CAN7080804.1]
  BOLND125_C09P003180.1_BOLND125_V1 [CAN7023442.1]
  BOLND125_C05P012360.1_BOLND125_V1 [CAN7040814.1]
  BOLND125_C06P008780.1_BOLND125_V1 [CAN7083513.1]
  BOLND125_C01P050920.1_BOLND125_V1 [CAN7074186.1]
  BOLND125_C06P007520.1_BOLND125_V1 [CAN7083387.1]
  BOLND125_C03P058910.1_BOLND125_V1 [CAN6983399.1]
  BOLND125_C06P014930.1_BOLND125_V1 [CAN7084128.1]
  BOLND125_C08P027350.1_BOLND125_V1 [CAN7058347.1]
  BOLND125_C04P057510.1_BOLND125_V1 (fragment) [CAN7017783.1]
  BOLND125_C03P008940.1_BOLND125_V1 [CAN6974809.1]
  BOLND125_C01P024830.1_BOLND125_V1 [CAN7071577.1]
  BOLND125_C08P057270.1_BOLND125_V1 [CAN7064013.1]
  BOLND125_C09P010050.1_BOLND125_V1 [CAN7024815.1]
  BOLND125_C05P039700.1_BOLND125_V1 [CAN7046282.1]
  BOLND125_C03P041730.1_BOLND125_V1 [CAN6981368.1]
  BOLND125_C05P011710.1_BOLND125_V1 [CAN7040684.1]
  BOLND125_C03P041040.1_BOLND125_V1 [CAN6981230.1]
  BOLND125_C08P017560.1_BOLND125_V1 [CAN7056389.1]
  BOLND125_C09P065350.1_BOLND125_V1 [CAN7035013.1]
  BOLND125_C05P059610.1_BOLND125_V1 [CAN7049559.1]
  BOLND125_C05P013720.1_BOLND125_V1 (fragment) [CAN7041086.1]
  BOLND125_C01P068620.1_BOLND125_V1 [CAN7075956.1]
  BOLND125_C09P032650.1_BOLND125_V1 [CAN7028493.1]
  BOLND125_C07P033270.1_BOLND125_V1 [CAN7079309.1]
  BOLND125_C07P004140.1_BOLND125_V1 (fragment) [CAN7076397.1]
  BOLND125_C07P004130.1_BOLND125_V1 (fragment) [CAN7076396.1]
  BOLND125_C05P067810.1_BOLND125_V1 [CAN7051199.1]
  BOLND125_C08P040660.1_BOLND125_V1 [CAN7061009.1]
  BOLND125_C05P003270.1_BOLND125_V1 [CAN7038996.1]
  BOLND125_C08P070870.1_BOLND125_V1 (fragment) [CAN7066520.1]
  BOLND125_C06P012650.1_BOLND125_V1 [CAN7083900.1]
  BOLND125_C07P056490.1_BOLND125_V1 (fragment) [CAN7081631.1]
  BOLND125_C07P040410.1_BOLND125_V1 [CAN7080023.1]
  BOLND125_C01P021150.1_BOLND125_V1 (fragment) [CAN7071209.1]
  BOLND125_C05P028660.1_BOLND125_V1 [CAN7044074.1]

This is Brassica oleracea var. botrytis (part 3 of 4).